PHAs Metabolism in Leucothrix mucor DSM 2157
Subsystem of EMBL GEMs Leucothrix mucor DSM 2157, a genome-scale metabolic model of Leucothrix mucor DSM 2157. It holds 24 reactions and 2 genes.
The model file names no subsystems; reactions are grouped by the subsystem or pathway that their identifiers have in BiGG, VMH, KEGG or MetaCyc, so a group may be only a fragment of its pathway.

- (R)-3-Hydroxydecanoyl-[acyl-carrier protein] + CoA ⇌ Acyl carrier protein + (R)-Hydroxydecanoyl-CoA in the cytosol. 3 Hydroxyacyl ACPCoA Transacylase, no gene assigned.
- (R)-3-Hydroxydodecanoyl-[acyl-carrier protein] + CoA ⇌ Acyl carrier protein + (R)-3-Hydroxydodecanoyl-CoA in the cytosol. 3 Hydroxyacyl ACPCoA Transacylase, no gene assigned.
- (R)-3-Hydroxytetradecanoyl-[acyl-carrier protein] + CoA ⇌ Acyl carrier protein + (R)-3-hydroxytetradecanoyl-coa in the cytosol. 3 Hydroxyacyl ACPCoA Transacylase, no gene assigned.
- (R)-3-Hydroxyhexanoyl-[acyl-carrier protein] + CoA ⇌ Acyl carrier protein + (R)-Hydroxyhexanoyl-CoA in the cytosol. 3 Hydroxyacyl ACPCoA Transacylase, no gene assigned.
- (R)-3-Hydroxyoctanoyl-[acyl-carrier protein] + CoA ⇌ Acyl carrier protein + (R)-Hydroxyoctanoyl-CoA in the cytosol. 3 Hydroxyacyl ACPCoA Transacylase, no gene assigned.
- (R)-Hydroxyoctanoyl-CoA + Medium-chain length Polyhydroxyalkanoate growing. → CoA + C8:0-Medium-chain length Polyhydroxyalkanoate. in the cytosol. PHAPC80, encoded by WP_022951452.1.
- CoA + C8:0-Medium-chain length Polyhydroxyalkanoate. → (R)-Hydroxyoctanoyl-CoA + Medium-chain length Polyhydroxyalkanoate growing. in the cytosol. DPHAPC80, no gene assigned.
- 3-Oxooctanoyl-CoA + H+ + NADPH ⇌ NADP+ + (R)-Hydroxyoctanoyl-CoA in the cytosol. 3R  3 Hydroxyacyl CoANADP oxidoreductase (EC 1.1.1.36), encoded by WP_022951837.1.
- (R)-Hydroxydecanoyl-CoA + Medium-chain length Polyhydroxyalkanoate growing. → CoA + C10:0-Medium-chain length Polyhydroxyalkanoate. in the cytosol. PHAPC100, encoded by WP_022951452.1.
- CoA + C10:0-Medium-chain length Polyhydroxyalkanoate. → (R)-Hydroxydecanoyl-CoA + Medium-chain length Polyhydroxyalkanoate growing. in the cytosol. DPHAPC100, no gene assigned.
- 3-Oxodecanoyl-CoA + H+ + NADPH ⇌ NADP+ + (R)-Hydroxydecanoyl-CoA in the cytosol. 3R  3 Hydroxyacyl CoANADP oxidoreductase (EC 1.1.1.36), encoded by WP_022951837.1.
- (R)-3-Hydroxydodecanoyl-CoA + Medium-chain length Polyhydroxyalkanoate growing. → CoA + C12:0-Medium-chain length Polyhydroxyalkanoate. in the cytosol. PHAPC120, encoded by WP_022951452.1.
- CoA + C12:0-Medium-chain length Polyhydroxyalkanoate. → (R)-3-Hydroxydodecanoyl-CoA + Medium-chain length Polyhydroxyalkanoate growing. in the cytosol. DPHAPC120, no gene assigned.
- 3-Oxododecanoyl-CoA + H+ + NADPH ⇌ NADP+ + (R)-3-Hydroxydodecanoyl-CoA in the cytosol. R  Hydroxyacyl CoANADP oxidoreductase, encoded by WP_022951837.1.
- (R)-Hydroxydodecanoyl-5-en-CoA + Medium-chain length Polyhydroxyalkanoate growing. → CoA + C12:1-Medium-chain length Polyhydroxyalkanoate. in the cytosol. PHAPC121, encoded by WP_022951452.1.
- CoA + C12:1-Medium-chain length Polyhydroxyalkanoate. → (R)-Hydroxydodecanoyl-5-en-CoA + Medium-chain length Polyhydroxyalkanoate growing. in the cytosol. DPHAPC121, no gene assigned.
- (R)-3-hydroxytetradecanoyl-coa + Medium-chain length Polyhydroxyalkanoate growing. → CoA + C14:0-Medium-chain length Polyhydroxyalkanoate. in the cytosol. PHAPC140, encoded by WP_022951452.1.
- CoA + C14:0-Medium-chain length Polyhydroxyalkanoate. → (R)-3-hydroxytetradecanoyl-coa + Medium-chain length Polyhydroxyalkanoate growing. in the cytosol. DPHAPC140, no gene assigned.
- 3-Oxotetradecanoyl-CoA + H+ + NADPH ⇌ NADP+ + (R)-3-hydroxytetradecanoyl-coa in the cytosol. 3R  3 Hydroxyacyl CoANADP oxidoreductase (EC 1.1.1.36), encoded by WP_022951837.1.
- (R)-3-hydroxy-cis-myristol-7-eoyl-CoA + Medium-chain length Polyhydroxyalkanoate growing. → CoA + C14:1-Medium-chain length Polyhydroxyalkanoate. in the cytosol. PHAPC141, encoded by WP_022951452.1.
- CoA + C14:1-Medium-chain length Polyhydroxyalkanoate. → (R)-3-hydroxy-cis-myristol-7-eoyl-CoA + Medium-chain length Polyhydroxyalkanoate growing. in the cytosol. DPHAPC141, no gene assigned.
- (R)-Hydroxyhexanoyl-CoA + Medium-chain length Polyhydroxyalkanoate growing. → CoA + C6:0-Medium-chain length Polyhydroxyalkanoate in the cytosol. PHAPC60, encoded by WP_022951452.1.
- CoA + C6:0-Medium-chain length Polyhydroxyalkanoate → (R)-Hydroxyhexanoyl-CoA + Medium-chain length Polyhydroxyalkanoate growing. in the cytosol. DPHAPC60, no gene assigned.
- 3-Oxohexanoyl-CoA + H+ + NADPH ⇌ NADP+ + (R)-Hydroxyhexanoyl-CoA in the cytosol. 3R  3 Hydroxyacyl CoANADP oxidoreductase (EC 1.1.1.36), encoded by WP_022951837.1.